Organism: Deinococcus grandis. Proteins placed by automatic annotation (unreviewed entries).

Sub-pathway: D-fructose 6-phosphate from N-acetylneuraminate
Step 3 of 5: N-acylglucosamine-6-phosphate 2-epimerase (EC 5.1.3.9). Genes: nanE (DEIGR_101583, A0A117DQV5)
  an N-acyl-D-glucosamine 6-phosphate = an N-acyl-D-mannosamine 6-phosphate [RHEA:23932]

Pathway: N-acetylneuraminate degradation (amino-sugar metabolism) in Deinococcus grandis.
